Quorum sensing - Apilactobacillus apinorum
KEGG pathway aapn02024
Organism: Apilactobacillus apinorum (Prokaryotes > Bacteria > Bacilli > Apilactobacillus)
Genes are placed on KEGG's reference pathway by orthology. The organism may not use every step.
Class: Cellular Processes > Cellular community - prokaryotes

Quorum sensing (QS) is a regulatory system that allows bacteria to share information about cell density and adjust gene expression accordingly. All QS bacteria produce and release chemical signal molecules called autoinducers (AIs) that increase in concentration as a function of cell density. The most commonly studied AIs belong to one of the following three categories: acylated homoserine lactones, also referred to as AI-1, used by Gram-negative bacteria; peptide signals, used by Gram-positive bacteria; and AI-2, used by both Gram-negative and Gram-positive bacteria. QS can be divided into at least 4 steps: production of AIs by the bacterial cell; release of AIs, either actively or passively, into the surrounding environment; recognition of AIs by specific receptors; and leading to changes in gene regulation once they exceed a threshold concentration. The processes controlled by QS include virulence, competence, conjugation, antibiotic production, motility, sporulation, and biofilm formation.

Interactions and regulation (reference wiring, genes placed by orthology)
* Oxygen activates AAPFHON13_00810 [ciaH].
* AAPFHON13_00810 [ciaH] activates AAPFHON13_00800 [ciaR] by phosphorylation.
* AAPFHON13_01760 [luxS] is linked to R-THMF (relation type not given).

Genes
* AAPFHON13_01760: luxS S-ribosylhomocysteine lyase [K07173; EC 4.4.1.21]
* AAPFHON13_01100: ABC transporter substrate-binding protein [K02055]
* AAPFHON13_01120: ABC superfamily ATP binding cassette transporter, permease protein [K02053]
* AAPFHON13_01110: cysT-1 ABC superfamily ATP binding cassette transporter, permease protein [K02054]
* AAPFHON13_01130: ABC transporter ATP-binding protein [K02052]
* AAPFHON13_13930: oroP Orotate transport protein [K09936]
* AAPFHON13_00810: Integral membrane sensor signal transduction histidine kinase [K14982; EC 2.7.13.3]
* AAPFHON13_00800: Two component transcriptional regulator, winged helix family [K14983]
* AAPFHON13_10980: Peptide ABC superfamily ATP binding cassette transporter, binding protein [K15580]
* AAPFHON13_12450: ABC transporter, substrate-binding protein, family [K15580]
* AAPFHON13_12750: Peptide ABC superfamily ATP binding cassette transporter, binding protein [K15580]
* AAPFHON13_10970: ABC-type dipeptide/oligopeptide/nickel transport system, permease component [K15581]
* AAPFHON13_10960: Oligopeptide ABC superfamily ATP binding cassette transporter, membrane protein [K15582]
* AAPFHON13_10950: Oligopeptide transport ATP-binding protein OppD [K15583]
* AAPFHON13_10940: ABC superfamily ATP binding cassette transporter, ABC protein [K10823]
* AAPFHON13_11790: ABC transporter, substrate-binding protein, family [K02035]
* AAPFHON13_11810: Oligopeptide ABC superfamily ATP binding cassette transporter, membrane protein [K02033]
* AAPFHON13_11800: Peptide ABC superfamily ATP binding cassette transporter, ABC protein [K02034]
* AAPFHON13_11830: ABC-type dipeptide/oligopeptide/nickel transport system, ATPase component [K02031]
* AAPFHON13_11820: ABC-type oligopeptide transport system, ATPase component [K02032]
* AAPFHON13_07310: Membrane protein insertase, YidC/Oxa1 family (Precursor) [K03217]
* AAPFHON13_14200: yidC Membrane protein insertase YidC [K03217]
* AAPFHON13_03520: Protein translocase subunit secE/sec61 gamma [K03073]
* AAPFHON13_04080: secG Preprotein translocase subunit SecG [K03075]
* AAPFHON13_10300: secY Protein translocase subunit SecY [K03076]
* AAPFHON13_05200: Preprotein translocase subunit YajC [K03210]
* AAPFHON13_03870: secA Protein translocase subunit SecA [K03070; EC 7.4.2.8]
* AAPFHON13_06760: ftsY Signal recognition particle receptor FtsY [K03110]
* AAPFHON13_06740: ffh Signal recognition particle protein [K03106; EC 3.6.5.4]
